Regulon: maker-scaffold4461-augustus-gene-0.11 targets
Species: Eragrostis tef
Database: PlantRegMap
Method: promoter motif matches that lie in conserved elements or pass the FunTFBS conservation filter

Targets with a functional binding site (FunTFBS) (9):
maker-scaffold10208-snap-gene-0.45, maker-scaffold1119-snap-gene-0.43, maker-scaffold1894-snap-gene-1.46, maker-scaffold2071-snap-gene-1.53, maker-scaffold254-augustus-gene-2.25, maker-scaffold3572-snap-gene-0.48, maker-scaffold3919-augustus-gene-0.20, maker-scaffold4687-augustus-gene-2.42, maker-scaffold5973-snap-gene-0.38

Targets with a motif in a conserved element (50):
augustus_masked-scaffold1008-abinit-gene-1.3 augustus_masked-scaffold2488-abinit-gene-0.0 augustus_masked-scaffold2717-abinit-gene-1.1 augustus_masked-scaffold2873-abinit-gene-0.10 augustus_masked-scaffold3430-abinit-gene-1.6 augustus_masked-scaffold5482-abinit-gene-1.0 augustus_masked-scaffold590-abinit-gene-0.8 augustus_masked-scaffold6561-abinit-gene-0.0 augustus_masked-scaffold8235-abinit-gene-0.4 augustus_masked-scaffold8751-abinit-gene-0.0 augustus_masked-scaffold9-abinit-gene-0.4 maker-scaffold1034-augustus-gene-1.27 maker-scaffold1083-augustus-gene-1.40 maker-scaffold10896-augustus-gene-0.32 maker-scaffold11605-snap-gene-0.47 maker-scaffold2355-snap-gene-0.29 maker-scaffold2640-snap-gene-0.52 maker-scaffold2717-augustus-gene-1.18 maker-scaffold2868-snap-gene-1.50 maker-scaffold3134-snap-gene-0.35 maker-scaffold324-augustus-gene-0.24 maker-scaffold324-snap-gene-0.36 maker-scaffold3287-augustus-gene-0.31 maker-scaffold3330-snap-gene-1.34 maker-scaffold3335-augustus-gene-0.19
maker-scaffold3368-augustus-gene-1.30 maker-scaffold3430-augustus-gene-1.46 maker-scaffold377-augustus-gene-0.22 maker-scaffold389-snap-gene-2.53 maker-scaffold4231-augustus-gene-0.19 maker-scaffold4452-augustus-gene-1.43 maker-scaffold4983-snap-gene-0.38 maker-scaffold5043-snap-gene-0.23 maker-scaffold5049-augustus-gene-1.15 maker-scaffold5089-augustus-gene-0.30 maker-scaffold51-augustus-gene-2.30 maker-scaffold5140-snap-gene-0.30 maker-scaffold5482-snap-gene-1.63 maker-scaffold5681-snap-gene-0.36 maker-scaffold7005-augustus-gene-0.34 maker-scaffold8213-augustus-gene-0.39 snap_masked-scaffold13341-abinit-gene-0.4 snap_masked-scaffold17827-abinit-gene-0.2 snap_masked-scaffold2866-abinit-gene-0.11 snap_masked-scaffold3562-abinit-gene-0.19 snap_masked-scaffold390-abinit-gene-0.25 snap_masked-scaffold4117-abinit-gene-0.31 snap_masked-scaffold5202-abinit-gene-0.31 snap_masked-scaffold5373-abinit-gene-1.14 snap_masked-scaffold7009-abinit-gene-1.31
